A KEGG organism pathway
Organism: Ectothiorhodospira haloalkaliphila (Prokaryotes > Bacteria > other Gammaproteobacteria > Ectothiorhodospira)
Derived from the reference map by orthology, which does not show that the pathway is active here.
Only part of this genome's gene assignments is listed here.

[Reactions]
- 2-Hydroxy-5-methyl-cis,cis-muconate <=> 2-Oxo-5-methyl-cis-muconate (R05389, EC 5.3.2.6). Catalysed by 4-oxalocrotonate tautomerase: M911_12625.

The pathway described above: Xylene degradation - Ectothiorhodospira haloalkaliphila
KEGG pathway hhc00622
Class: Metabolism > Xenobiotics biodegradation and metabolism
